Glycerolipid metabolism in Oreochromis niloticus (part 2 of 2)

Class: Lipid metabolism. Proteins placed by automatic annotation (unreviewed entries).

Member: diacylglycerol kinase (ATP) (EC 2.7.1.107); alkylglycerol kinase (EC 2.7.1.93). Genes: LOC100698887 (I3J789)
  1,2-di-(9Z-octadecenoyl)-sn-glycerol + ATP = 1,2-di-(9Z-octadecenoyl)-sn-glycero-3-phosphate + ADP + H(+) [RHEA:40327]
  a 1,2-diacyl-sn-glycerol + ATP = a 1,2-diacyl-sn-glycero-3-phosphate + ADP + H(+) [RHEA:10272]
  1-octadecanoyl-2-(5Z,8Z,11Z,14Z-eicosatetraenoyl)-sn-glycerol + ATP = 1-octadecanoyl-2-(5Z,8Z,11Z,14Z-eicosatetraenoyl)-sn-glycero-3-phosphate + ADP + H(+) [RHEA:40323]
  1,2-didecanoyl-sn-glycerol + ATP = 1,2-didecanoyl-sn-glycero-3-phosphate + ADP + H(+) [RHEA:43428]
  1-O-hexadecyl-2-acetyl-sn-glycerol + ATP = 1-O-hexadecyl-2-acetyl-sn-glycero-3-phosphate + ADP + H(+) [RHEA:41676]
  a 1-O-alkyl-sn-glycerol + ATP = a 1-O-alkyl-sn-glycero-3-phosphate + ADP + H(+) [RHEA:16937]
  1-O-hexadecyl-sn-glycerol + ATP = 1-O-hexadecyl-sn-glycero-3-phosphate + ADP + H(+) [RHEA:41672]
  1-O-alkyl-2-acyl-sn-glycerol + ATP = 1-O-alkyl-2-acyl-sn-glycero-3-phosphate + ADP + H(+) [RHEA:44072]
  1-O-hexadecyl-2-(9Z-octadecenoyl)-sn-glycerol + ATP = 1-O-hexadecyl-2-(9Z-octadecenoyl)-sn-glycero-3-phosphate + ADP + H(+) [RHEA:40407]
  1-O-hexadecyl-2-(5Z,8Z,11Z,14Z-eicosatetraenoyl)-sn-glycerol + ATP = 1-O-hexadecyl-2-(5Z,8Z,11Z,14Z-eicosatetraenoyl)-sn-glycero-3-phosphate + ADP + H(+) [RHEA:40403]
  1-hexadecanoyl-2-(9Z-octadecenoyl)-sn-glycerol + ATP = 1-hexadecanoyl-2-(9Z-octadecenoyl)-sn-glycero-3-phosphate + ADP + H(+) [RHEA:43416]
  1-eicosanoyl-2-(5Z,8Z,11Z,14Z)-eicosatetraenoyl-sn-glycerol + ATP = 1-eicosanoyl-2-(5Z,8Z,11Z,14Z)-eicosatetraenoyl-sn-glycero-3-phosphate + ADP + H(+) [RHEA:40331]
  1,2-di-(5Z,8Z,11Z,14Z)-eicosatetraenoyl-sn-glycerol + ATP = 1,2-di-(5Z,8Z,11Z,14Z)-eicosatetraenoyl-sn-glycero-3-phosphate + ADP + H(+) [RHEA:40351]
  1-hexadecanoyl-2-(5Z,8Z,11Z,14Z-eicosatetraenoyl)-sn-glycerol + ATP = 1-hexadecanoyl-2-(5Z,8Z,11Z,14Z-eicosatetraenoyl)-sn-glycero-3-phosphate + ADP + H(+) [RHEA:40335]
  1-octadecanoyl-2-(9Z-octadecenoyl)-sn-glycerol + ATP = 1-octadecanoyl-2-(9Z-octadecenoyl)-sn-glycero-3-phosphate + ADP + H(+) [RHEA:43424]
  1-octadecanoyl-2-(4Z,7Z,10Z,13Z,16Z,19Z-docosahexaenoyl)-sn-glycerol + ATP = 1-octadecanoyl-2-(4Z,7Z,10Z,13Z,16Z,19Z-docosahexaenoyl)-sn-glycero-3-phosphate + ADP + H(+) [RHEA:40359]
  1,2-ditetradecanoyl-sn-glycerol + ATP = 1,2-ditetradecanoyl-sn-glycero-3-phosphate + ADP + H(+) [RHEA:43444]
  1-(9Z-octadecenoyl)-2-hexadecanoyl-sn-glycerol + ATP = 1-(9Z)-octadecenoyl-2-hexadecanoyl-sn-glycero-3-phosphate + ADP + H(+) [RHEA:43420]
Member: diacylglycerol kinase (ATP) (EC 2.7.1.107); alkylglycerol kinase (EC 2.7.1.93). Genes: LOC100698887 (A0A669E857)
  1,2-di-(9Z-octadecenoyl)-sn-glycerol + ATP = 1,2-di-(9Z-octadecenoyl)-sn-glycero-3-phosphate + ADP + H(+) [RHEA:40327]
  a 1,2-diacyl-sn-glycerol + ATP = a 1,2-diacyl-sn-glycero-3-phosphate + ADP + H(+) [RHEA:10272]
  1-octadecanoyl-2-(5Z,8Z,11Z,14Z-eicosatetraenoyl)-sn-glycerol + ATP = 1-octadecanoyl-2-(5Z,8Z,11Z,14Z-eicosatetraenoyl)-sn-glycero-3-phosphate + ADP + H(+) [RHEA:40323]
  1,2-didecanoyl-sn-glycerol + ATP = 1,2-didecanoyl-sn-glycero-3-phosphate + ADP + H(+) [RHEA:43428]
  1-O-hexadecyl-2-acetyl-sn-glycerol + ATP = 1-O-hexadecyl-2-acetyl-sn-glycero-3-phosphate + ADP + H(+) [RHEA:41676]
  1-O-hexadecyl-sn-glycerol + ATP = 1-O-hexadecyl-sn-glycero-3-phosphate + ADP + H(+) [RHEA:41672]
  a 1-O-alkyl-sn-glycerol + ATP = a 1-O-alkyl-sn-glycero-3-phosphate + ADP + H(+) [RHEA:16937]
  1-O-alkyl-2-acyl-sn-glycerol + ATP = 1-O-alkyl-2-acyl-sn-glycero-3-phosphate + ADP + H(+) [RHEA:44072]
  1-O-hexadecyl-2-(9Z-octadecenoyl)-sn-glycerol + ATP = 1-O-hexadecyl-2-(9Z-octadecenoyl)-sn-glycero-3-phosphate + ADP + H(+) [RHEA:40407]
  1-O-hexadecyl-2-(5Z,8Z,11Z,14Z-eicosatetraenoyl)-sn-glycerol + ATP = 1-O-hexadecyl-2-(5Z,8Z,11Z,14Z-eicosatetraenoyl)-sn-glycero-3-phosphate + ADP + H(+) [RHEA:40403]
  1-hexadecanoyl-2-(9Z-octadecenoyl)-sn-glycerol + ATP = 1-hexadecanoyl-2-(9Z-octadecenoyl)-sn-glycero-3-phosphate + ADP + H(+) [RHEA:43416]
  1,2-di-(5Z,8Z,11Z,14Z)-eicosatetraenoyl-sn-glycerol + ATP = 1,2-di-(5Z,8Z,11Z,14Z)-eicosatetraenoyl-sn-glycero-3-phosphate + ADP + H(+) [RHEA:40351]
  1-eicosanoyl-2-(5Z,8Z,11Z,14Z)-eicosatetraenoyl-sn-glycerol + ATP = 1-eicosanoyl-2-(5Z,8Z,11Z,14Z)-eicosatetraenoyl-sn-glycero-3-phosphate + ADP + H(+) [RHEA:40331]
  1-hexadecanoyl-2-(5Z,8Z,11Z,14Z-eicosatetraenoyl)-sn-glycerol + ATP = 1-hexadecanoyl-2-(5Z,8Z,11Z,14Z-eicosatetraenoyl)-sn-glycero-3-phosphate + ADP + H(+) [RHEA:40335]
  1,2-ditetradecanoyl-sn-glycerol + ATP = 1,2-ditetradecanoyl-sn-glycero-3-phosphate + ADP + H(+) [RHEA:43444]
  1-octadecanoyl-2-(4Z,7Z,10Z,13Z,16Z,19Z-docosahexaenoyl)-sn-glycerol + ATP = 1-octadecanoyl-2-(4Z,7Z,10Z,13Z,16Z,19Z-docosahexaenoyl)-sn-glycero-3-phosphate + ADP + H(+) [RHEA:40359]
  1-(9Z-octadecenoyl)-2-hexadecanoyl-sn-glycerol + ATP = 1-(9Z)-octadecenoyl-2-hexadecanoyl-sn-glycero-3-phosphate + ADP + H(+) [RHEA:43420]
  1-octadecanoyl-2-(9Z-octadecenoyl)-sn-glycerol + ATP = 1-octadecanoyl-2-(9Z-octadecenoyl)-sn-glycero-3-phosphate + ADP + H(+) [RHEA:43424]
Member: diacylglycerol kinase (ATP) (EC 2.7.1.107); alkylglycerol kinase (EC 2.7.1.93). Genes: LOC100698887 (A0A669BM09)
  1,2-di-(9Z-octadecenoyl)-sn-glycerol + ATP = 1,2-di-(9Z-octadecenoyl)-sn-glycero-3-phosphate + ADP + H(+) [RHEA:40327]
  a 1,2-diacyl-sn-glycerol + ATP = a 1,2-diacyl-sn-glycero-3-phosphate + ADP + H(+) [RHEA:10272]
  1-octadecanoyl-2-(5Z,8Z,11Z,14Z-eicosatetraenoyl)-sn-glycerol + ATP = 1-octadecanoyl-2-(5Z,8Z,11Z,14Z-eicosatetraenoyl)-sn-glycero-3-phosphate + ADP + H(+) [RHEA:40323]
  1,2-didecanoyl-sn-glycerol + ATP = 1,2-didecanoyl-sn-glycero-3-phosphate + ADP + H(+) [RHEA:43428]
  1-O-hexadecyl-2-acetyl-sn-glycerol + ATP = 1-O-hexadecyl-2-acetyl-sn-glycero-3-phosphate + ADP + H(+) [RHEA:41676]
  1-O-hexadecyl-sn-glycerol + ATP = 1-O-hexadecyl-sn-glycero-3-phosphate + ADP + H(+) [RHEA:41672]
  a 1-O-alkyl-sn-glycerol + ATP = a 1-O-alkyl-sn-glycero-3-phosphate + ADP + H(+) [RHEA:16937]
  1-O-alkyl-2-acyl-sn-glycerol + ATP = 1-O-alkyl-2-acyl-sn-glycero-3-phosphate + ADP + H(+) [RHEA:44072]
  1-O-hexadecyl-2-(9Z-octadecenoyl)-sn-glycerol + ATP = 1-O-hexadecyl-2-(9Z-octadecenoyl)-sn-glycero-3-phosphate + ADP + H(+) [RHEA:40407]
  1-O-hexadecyl-2-(5Z,8Z,11Z,14Z-eicosatetraenoyl)-sn-glycerol + ATP = 1-O-hexadecyl-2-(5Z,8Z,11Z,14Z-eicosatetraenoyl)-sn-glycero-3-phosphate + ADP + H(+) [RHEA:40403]
  1-hexadecanoyl-2-(9Z-octadecenoyl)-sn-glycerol + ATP = 1-hexadecanoyl-2-(9Z-octadecenoyl)-sn-glycero-3-phosphate + ADP + H(+) [RHEA:43416]
  1,2-di-(5Z,8Z,11Z,14Z)-eicosatetraenoyl-sn-glycerol + ATP = 1,2-di-(5Z,8Z,11Z,14Z)-eicosatetraenoyl-sn-glycero-3-phosphate + ADP + H(+) [RHEA:40351]
  1-hexadecanoyl-2-(5Z,8Z,11Z,14Z-eicosatetraenoyl)-sn-glycerol + ATP = 1-hexadecanoyl-2-(5Z,8Z,11Z,14Z-eicosatetraenoyl)-sn-glycero-3-phosphate + ADP + H(+) [RHEA:40335]
  1-eicosanoyl-2-(5Z,8Z,11Z,14Z)-eicosatetraenoyl-sn-glycerol + ATP = 1-eicosanoyl-2-(5Z,8Z,11Z,14Z)-eicosatetraenoyl-sn-glycero-3-phosphate + ADP + H(+) [RHEA:40331]
  1-(9Z-octadecenoyl)-2-hexadecanoyl-sn-glycerol + ATP = 1-(9Z)-octadecenoyl-2-hexadecanoyl-sn-glycero-3-phosphate + ADP + H(+) [RHEA:43420]
  1,2-ditetradecanoyl-sn-glycerol + ATP = 1,2-ditetradecanoyl-sn-glycero-3-phosphate + ADP + H(+) [RHEA:43444]
  1-octadecanoyl-2-(9Z-octadecenoyl)-sn-glycerol + ATP = 1-octadecanoyl-2-(9Z-octadecenoyl)-sn-glycero-3-phosphate + ADP + H(+) [RHEA:43424]
  1-octadecanoyl-2-(4Z,7Z,10Z,13Z,16Z,19Z-docosahexaenoyl)-sn-glycerol + ATP = 1-octadecanoyl-2-(4Z,7Z,10Z,13Z,16Z,19Z-docosahexaenoyl)-sn-glycero-3-phosphate + ADP + H(+) [RHEA:40359]
Member: diacylglycerol kinase (ATP) (EC 2.7.1.107); alkylglycerol kinase (EC 2.7.1.93). Genes: LOC100698887 (A0A669CPD2)
  1,2-di-(9Z-octadecenoyl)-sn-glycerol + ATP = 1,2-di-(9Z-octadecenoyl)-sn-glycero-3-phosphate + ADP + H(+) [RHEA:40327]
  a 1,2-diacyl-sn-glycerol + ATP = a 1,2-diacyl-sn-glycero-3-phosphate + ADP + H(+) [RHEA:10272]
  1-octadecanoyl-2-(5Z,8Z,11Z,14Z-eicosatetraenoyl)-sn-glycerol + ATP = 1-octadecanoyl-2-(5Z,8Z,11Z,14Z-eicosatetraenoyl)-sn-glycero-3-phosphate + ADP + H(+) [RHEA:40323]
  1,2-didecanoyl-sn-glycerol + ATP = 1,2-didecanoyl-sn-glycero-3-phosphate + ADP + H(+) [RHEA:43428]
  1-O-alkyl-2-acyl-sn-glycerol + ATP = 1-O-alkyl-2-acyl-sn-glycero-3-phosphate + ADP + H(+) [RHEA:44072]
  a 1-O-alkyl-sn-glycerol + ATP = a 1-O-alkyl-sn-glycero-3-phosphate + ADP + H(+) [RHEA:16937]
  1-O-hexadecyl-sn-glycerol + ATP = 1-O-hexadecyl-sn-glycero-3-phosphate + ADP + H(+) [RHEA:41672]
  1-O-hexadecyl-2-acetyl-sn-glycerol + ATP = 1-O-hexadecyl-2-acetyl-sn-glycero-3-phosphate + ADP + H(+) [RHEA:41676]
  1-O-hexadecyl-2-(9Z-octadecenoyl)-sn-glycerol + ATP = 1-O-hexadecyl-2-(9Z-octadecenoyl)-sn-glycero-3-phosphate + ADP + H(+) [RHEA:40407]
  1-O-hexadecyl-2-(5Z,8Z,11Z,14Z-eicosatetraenoyl)-sn-glycerol + ATP = 1-O-hexadecyl-2-(5Z,8Z,11Z,14Z-eicosatetraenoyl)-sn-glycero-3-phosphate + ADP + H(+) [RHEA:40403]
  1-hexadecanoyl-2-(9Z-octadecenoyl)-sn-glycerol + ATP = 1-hexadecanoyl-2-(9Z-octadecenoyl)-sn-glycero-3-phosphate + ADP + H(+) [RHEA:43416]
  1-hexadecanoyl-2-(5Z,8Z,11Z,14Z-eicosatetraenoyl)-sn-glycerol + ATP = 1-hexadecanoyl-2-(5Z,8Z,11Z,14Z-eicosatetraenoyl)-sn-glycero-3-phosphate + ADP + H(+) [RHEA:40335]
  1,2-di-(5Z,8Z,11Z,14Z)-eicosatetraenoyl-sn-glycerol + ATP = 1,2-di-(5Z,8Z,11Z,14Z)-eicosatetraenoyl-sn-glycero-3-phosphate + ADP + H(+) [RHEA:40351]
  1-eicosanoyl-2-(5Z,8Z,11Z,14Z)-eicosatetraenoyl-sn-glycerol + ATP = 1-eicosanoyl-2-(5Z,8Z,11Z,14Z)-eicosatetraenoyl-sn-glycero-3-phosphate + ADP + H(+) [RHEA:40331]
  1-octadecanoyl-2-(4Z,7Z,10Z,13Z,16Z,19Z-docosahexaenoyl)-sn-glycerol + ATP = 1-octadecanoyl-2-(4Z,7Z,10Z,13Z,16Z,19Z-docosahexaenoyl)-sn-glycero-3-phosphate + ADP + H(+) [RHEA:40359]
  1-octadecanoyl-2-(9Z-octadecenoyl)-sn-glycerol + ATP = 1-octadecanoyl-2-(9Z-octadecenoyl)-sn-glycero-3-phosphate + ADP + H(+) [RHEA:43424]
  1-(9Z-octadecenoyl)-2-hexadecanoyl-sn-glycerol + ATP = 1-(9Z)-octadecenoyl-2-hexadecanoyl-sn-glycero-3-phosphate + ADP + H(+) [RHEA:43420]
  1,2-ditetradecanoyl-sn-glycerol + ATP = 1,2-ditetradecanoyl-sn-glycero-3-phosphate + ADP + H(+) [RHEA:43444]
Member: diacylglycerol kinase (ATP) (EC 2.7.1.107); alkylglycerol kinase (EC 2.7.1.93). Genes: LOC100698887 (A0A669C4K6)
  1,2-di-(9Z-octadecenoyl)-sn-glycerol + ATP = 1,2-di-(9Z-octadecenoyl)-sn-glycero-3-phosphate + ADP + H(+) [RHEA:40327]
  a 1,2-diacyl-sn-glycerol + ATP = a 1,2-diacyl-sn-glycero-3-phosphate + ADP + H(+) [RHEA:10272]
  1-octadecanoyl-2-(5Z,8Z,11Z,14Z-eicosatetraenoyl)-sn-glycerol + ATP = 1-octadecanoyl-2-(5Z,8Z,11Z,14Z-eicosatetraenoyl)-sn-glycero-3-phosphate + ADP + H(+) [RHEA:40323]
  1,2-didecanoyl-sn-glycerol + ATP = 1,2-didecanoyl-sn-glycero-3-phosphate + ADP + H(+) [RHEA:43428]
  1-O-alkyl-2-acyl-sn-glycerol + ATP = 1-O-alkyl-2-acyl-sn-glycero-3-phosphate + ADP + H(+) [RHEA:44072]
  a 1-O-alkyl-sn-glycerol + ATP = a 1-O-alkyl-sn-glycero-3-phosphate + ADP + H(+) [RHEA:16937]
  1-O-hexadecyl-2-acetyl-sn-glycerol + ATP = 1-O-hexadecyl-2-acetyl-sn-glycero-3-phosphate + ADP + H(+) [RHEA:41676]
  1-O-hexadecyl-sn-glycerol + ATP = 1-O-hexadecyl-sn-glycero-3-phosphate + ADP + H(+) [RHEA:41672]
  1-O-hexadecyl-2-(5Z,8Z,11Z,14Z-eicosatetraenoyl)-sn-glycerol + ATP = 1-O-hexadecyl-2-(5Z,8Z,11Z,14Z-eicosatetraenoyl)-sn-glycero-3-phosphate + ADP + H(+) [RHEA:40403]
  1-hexadecanoyl-2-(9Z-octadecenoyl)-sn-glycerol + ATP = 1-hexadecanoyl-2-(9Z-octadecenoyl)-sn-glycero-3-phosphate + ADP + H(+) [RHEA:43416]
  1-O-hexadecyl-2-(9Z-octadecenoyl)-sn-glycerol + ATP = 1-O-hexadecyl-2-(9Z-octadecenoyl)-sn-glycero-3-phosphate + ADP + H(+) [RHEA:40407]
  1,2-di-(5Z,8Z,11Z,14Z)-eicosatetraenoyl-sn-glycerol + ATP = 1,2-di-(5Z,8Z,11Z,14Z)-eicosatetraenoyl-sn-glycero-3-phosphate + ADP + H(+) [RHEA:40351]
  1-hexadecanoyl-2-(5Z,8Z,11Z,14Z-eicosatetraenoyl)-sn-glycerol + ATP = 1-hexadecanoyl-2-(5Z,8Z,11Z,14Z-eicosatetraenoyl)-sn-glycero-3-phosphate + ADP + H(+) [RHEA:40335]
  1-eicosanoyl-2-(5Z,8Z,11Z,14Z)-eicosatetraenoyl-sn-glycerol + ATP = 1-eicosanoyl-2-(5Z,8Z,11Z,14Z)-eicosatetraenoyl-sn-glycero-3-phosphate + ADP + H(+) [RHEA:40331]
  1-octadecanoyl-2-(9Z-octadecenoyl)-sn-glycerol + ATP = 1-octadecanoyl-2-(9Z-octadecenoyl)-sn-glycero-3-phosphate + ADP + H(+) [RHEA:43424]
  1,2-ditetradecanoyl-sn-glycerol + ATP = 1,2-ditetradecanoyl-sn-glycero-3-phosphate + ADP + H(+) [RHEA:43444]
  1-(9Z-octadecenoyl)-2-hexadecanoyl-sn-glycerol + ATP = 1-(9Z)-octadecenoyl-2-hexadecanoyl-sn-glycero-3-phosphate + ADP + H(+) [RHEA:43420]
  1-octadecanoyl-2-(4Z,7Z,10Z,13Z,16Z,19Z-docosahexaenoyl)-sn-glycerol + ATP = 1-octadecanoyl-2-(4Z,7Z,10Z,13Z,16Z,19Z-docosahexaenoyl)-sn-glycero-3-phosphate + ADP + H(+) [RHEA:40359]
Member: diacylglycerol kinase (ATP) (EC 2.7.1.107); alkylglycerol kinase (EC 2.7.1.93). Genes: dgkaa (I3KIV5)
  1,2-di-(9Z-octadecenoyl)-sn-glycerol + ATP = 1,2-di-(9Z-octadecenoyl)-sn-glycero-3-phosphate + ADP + H(+) [RHEA:40327]
  a 1,2-diacyl-sn-glycerol + ATP = a 1,2-diacyl-sn-glycero-3-phosphate + ADP + H(+) [RHEA:10272]
  1-octadecanoyl-2-(5Z,8Z,11Z,14Z-eicosatetraenoyl)-sn-glycerol + ATP = 1-octadecanoyl-2-(5Z,8Z,11Z,14Z-eicosatetraenoyl)-sn-glycero-3-phosphate + ADP + H(+) [RHEA:40323]
  1,2-didecanoyl-sn-glycerol + ATP = 1,2-didecanoyl-sn-glycero-3-phosphate + ADP + H(+) [RHEA:43428]
  1-O-alkyl-2-acyl-sn-glycerol + ATP = 1-O-alkyl-2-acyl-sn-glycero-3-phosphate + ADP + H(+) [RHEA:44072]
  a 1-O-alkyl-sn-glycerol + ATP = a 1-O-alkyl-sn-glycero-3-phosphate + ADP + H(+) [RHEA:16937]
  1-O-hexadecyl-2-acetyl-sn-glycerol + ATP = 1-O-hexadecyl-2-acetyl-sn-glycero-3-phosphate + ADP + H(+) [RHEA:41676]
  1-O-hexadecyl-sn-glycerol + ATP = 1-O-hexadecyl-sn-glycero-3-phosphate + ADP + H(+) [RHEA:41672]
  1-O-hexadecyl-2-(5Z,8Z,11Z,14Z-eicosatetraenoyl)-sn-glycerol + ATP = 1-O-hexadecyl-2-(5Z,8Z,11Z,14Z-eicosatetraenoyl)-sn-glycero-3-phosphate + ADP + H(+) [RHEA:40403]
  1-hexadecanoyl-2-(9Z-octadecenoyl)-sn-glycerol + ATP = 1-hexadecanoyl-2-(9Z-octadecenoyl)-sn-glycero-3-phosphate + ADP + H(+) [RHEA:43416]
  1-O-hexadecyl-2-(9Z-octadecenoyl)-sn-glycerol + ATP = 1-O-hexadecyl-2-(9Z-octadecenoyl)-sn-glycero-3-phosphate + ADP + H(+) [RHEA:40407]
  1,2-dihexadecanoyl-sn-glycerol + ATP = 1,2-dihexadecanoyl-sn-glycero-3-phosphate + ADP + H(+) [RHEA:63324]
  2-(9Z-octadecenoyl)-glycerol + ATP = 2-(9Z-octadecenoyl)-sn-glycero-3-phosphate + ADP + H(+) [RHEA:63328]
Member: diacylglycerol kinase (ATP) (EC 2.7.1.107); alkylglycerol kinase (EC 2.7.1.93). Genes: dgkaa (A0A669DI18)
  1,2-di-(9Z-octadecenoyl)-sn-glycerol + ATP = 1,2-di-(9Z-octadecenoyl)-sn-glycero-3-phosphate + ADP + H(+) [RHEA:40327]
  a 1,2-diacyl-sn-glycerol + ATP = a 1,2-diacyl-sn-glycero-3-phosphate + ADP + H(+) [RHEA:10272]
  1-octadecanoyl-2-(5Z,8Z,11Z,14Z-eicosatetraenoyl)-sn-glycerol + ATP = 1-octadecanoyl-2-(5Z,8Z,11Z,14Z-eicosatetraenoyl)-sn-glycero-3-phosphate + ADP + H(+) [RHEA:40323]
  1,2-didecanoyl-sn-glycerol + ATP = 1,2-didecanoyl-sn-glycero-3-phosphate + ADP + H(+) [RHEA:43428]
  1-O-alkyl-2-acyl-sn-glycerol + ATP = 1-O-alkyl-2-acyl-sn-glycero-3-phosphate + ADP + H(+) [RHEA:44072]
  1-O-hexadecyl-2-acetyl-sn-glycerol + ATP = 1-O-hexadecyl-2-acetyl-sn-glycero-3-phosphate + ADP + H(+) [RHEA:41676]
  1-O-hexadecyl-sn-glycerol + ATP = 1-O-hexadecyl-sn-glycero-3-phosphate + ADP + H(+) [RHEA:41672]
  a 1-O-alkyl-sn-glycerol + ATP = a 1-O-alkyl-sn-glycero-3-phosphate + ADP + H(+) [RHEA:16937]
  1-O-hexadecyl-2-(9Z-octadecenoyl)-sn-glycerol + ATP = 1-O-hexadecyl-2-(9Z-octadecenoyl)-sn-glycero-3-phosphate + ADP + H(+) [RHEA:40407]
  1-O-hexadecyl-2-(5Z,8Z,11Z,14Z-eicosatetraenoyl)-sn-glycerol + ATP = 1-O-hexadecyl-2-(5Z,8Z,11Z,14Z-eicosatetraenoyl)-sn-glycero-3-phosphate + ADP + H(+) [RHEA:40403]
  1-hexadecanoyl-2-(9Z-octadecenoyl)-sn-glycerol + ATP = 1-hexadecanoyl-2-(9Z-octadecenoyl)-sn-glycero-3-phosphate + ADP + H(+) [RHEA:43416]
  2-(9Z-octadecenoyl)-glycerol + ATP = 2-(9Z-octadecenoyl)-sn-glycero-3-phosphate + ADP + H(+) [RHEA:63328]
  1,2-dihexadecanoyl-sn-glycerol + ATP = 1,2-dihexadecanoyl-sn-glycero-3-phosphate + ADP + H(+) [RHEA:63324]
Member: diacylglycerol kinase (ATP) (EC 2.7.1.107). Genes: dgke (A0A669DRP7)
  1,2-di-(9Z-octadecenoyl)-sn-glycerol + ATP = 1,2-di-(9Z-octadecenoyl)-sn-glycero-3-phosphate + ADP + H(+) [RHEA:40327]
  a 1,2-diacyl-sn-glycerol + ATP = a 1,2-diacyl-sn-glycero-3-phosphate + ADP + H(+) [RHEA:10272]
  1-octadecanoyl-2-(9Z,12Z)-octadecadienoyl-sn-glycerol + ATP = 1-octadecanoyl-2-(9Z,12Z-octadecadienoyl)-sn-glycero-3-phosphate + ADP + H(+) [RHEA:40339]
  1-hexadecanoyl-2-(5Z,8Z,11Z,14Z-eicosatetraenoyl)-sn-glycerol + ATP = 1-hexadecanoyl-2-(5Z,8Z,11Z,14Z-eicosatetraenoyl)-sn-glycero-3-phosphate + ADP + H(+) [RHEA:40335]
  1,2-di-(5Z,8Z,11Z,14Z)-eicosatetraenoyl-sn-glycerol + ATP = 1,2-di-(5Z,8Z,11Z,14Z)-eicosatetraenoyl-sn-glycero-3-phosphate + ADP + H(+) [RHEA:40351]
  1-eicosanoyl-2-(5Z,8Z,11Z,14Z)-eicosatetraenoyl-sn-glycerol + ATP = 1-eicosanoyl-2-(5Z,8Z,11Z,14Z)-eicosatetraenoyl-sn-glycero-3-phosphate + ADP + H(+) [RHEA:40331]
  1,2-di-(9Z,12Z-octadecadienoyl)-sn-glycerol + ATP = 1,2-di-(9Z,12Z-octadecadienoyl)-sn-glycero-3-phosphate + ADP + H(+) [RHEA:40355]
Member: diacylglycerol kinase (ATP) (EC 2.7.1.107); acylglycerol kinase (EC 2.7.1.94); ceramide kinase (EC 2.7.1.138). Genes: agk (I3JVU4)
  1,2-di-(9Z-octadecenoyl)-sn-glycerol + ATP = 1,2-di-(9Z-octadecenoyl)-sn-glycero-3-phosphate + ADP + H(+) [RHEA:40327]
  a 1,2-diacyl-sn-glycerol + ATP = a 1,2-diacyl-sn-glycero-3-phosphate + ADP + H(+) [RHEA:10272]
  1-(9Z-octadecenoyl)-sn-glycerol + ATP = 1-(9Z-octadecenoyl)-sn-glycero-3-phosphate + ADP + H(+) [RHEA:41079]
  a 2-acylglycerol + ATP = a 2-acyl-sn-glycerol 3-phosphate + ADP + H(+) [RHEA:39847]
  1-hexadecanoyl-sn-glycerol + ATP = 1-hexadecanoyl-sn-glycero-3-phosphate + ADP + H(+) [RHEA:43308]
  N-(hexanoyl)sphing-4-enine + ATP = N-hexanoylsphing-4-enine 1-phosphate + ADP + H(+) [RHEA:43312]
  2-(5Z,8Z,11Z,14Z-eicosatetraenoyl)-glycerol + ATP = 2-(5Z,8Z,11Z,14Z-eicosatetraenoyl)-sn-glycero-3-phosphate + ADP + H(+) [RHEA:43316]
  a monoacylglycerol + ATP = a monoacyl-sn-glycero-3-phosphate + ADP + H(+) [RHEA:19293]
  a 1-acyl-sn-glycerol + ATP = a 1-acyl-sn-glycero-3-phosphate + ADP + H(+) [RHEA:33747]
  1-(5Z,8Z,11Z,14Z-eicosatetraenoyl)-sn-glycerol + ATP = 1-(5Z,8Z,11Z,14Z-eicosatetraenoyl)-sn-glycero-3-phosphate + ADP + H(+) [RHEA:43328]
  an N-acylsphing-4-enine + ATP = an N-acylsphing-4-enine 1-phosphate + ADP + H(+) [RHEA:17929]
Member: diacylglycerol O-acyltransferase (EC 2.3.1.20); retinol O-fatty-acyltransferase (EC 2.3.1.76). Genes: dgat1a (A0A669DVF3)
  1-O-(9Z-octadecenyl)-glycerol + (9Z)-octadecenoyl-CoA = 1-O-(9Z-octadecyl)-3-(9Z-octadecenoyl)-glycerol + CoA [RHEA:55340]
  1,2-di-(9Z-octadecenoyl)-sn-glycerol + (9Z)-octadecenoyl-CoA = 1,2,3-tri-(9Z-octadecenoyl)-glycerol + CoA [RHEA:38219]
  hexadecane-1,2-diol + 2 hexadecanoyl-CoA = 1,2-O,O-dihexadecanoyl-1,2-hexadecanediol + 2 CoA [RHEA:38211]
  1-octadecanoyl-2-(5Z,8Z,11Z,14Z-eicosatetraenoyl)-sn-glycerol + (9Z)-octadecenoyl-CoA = 1-octadecanoyl-2-(5Z,8Z,11Z,14Z)-eicosatetraenoyl-3-(9Z)-octadecenoyl-sn-glycerol + CoA [RHEA:38307]
  hexadecan-1-ol + hexadecanoyl-CoA = hexadecyl hexadecanoate + CoA [RHEA:38167]
  hexadecane-1,2-diol + hexadecanoyl-CoA = 2-hydroxyhexadecyl hexadecanoate + CoA [RHEA:38171]
  an acyl-CoA + a 1,2-diacyl-sn-glycerol = a triacyl-sn-glycerol + CoA [RHEA:10868]
  2-(9Z-octadecenoyl)-glycerol + (9Z)-octadecenoyl-CoA = 1,2-di-(9Z-octadecenoyl)-sn-glycerol + CoA [RHEA:37911]
  1-(9Z-octadecenoyl)-glycerol + (9Z)-octadecenoyl-CoA = 1,2-di-(9Z-octadecenoyl)-glycerol + CoA [RHEA:37915]
  1,3-di-(9Z-octadecenoyl)-glycerol + (9Z)-octadecenoyl-CoA = 1,2,3-tri-(9Z-octadecenoyl)-glycerol + CoA [RHEA:38435]
  1,2-di-(9Z-octadecenoyl)-sn-glycerol + hexadecanoyl-CoA = 1,2-di-(9Z)-octadecenoyl-3-hexadecanoyl-sn-glycerol + CoA [RHEA:38163]
  2,3-di-(9Z)-octadecenoyl-sn-glycerol + (9Z)-octadecenoyl-CoA = 1,2,3-tri-(9Z-octadecenoyl)-glycerol + CoA [RHEA:38439]
  1,2-di-(9Z-octadecenoyl)-glycerol + (9Z)-octadecenoate + H(+) = 1,2,3-tri-(9Z-octadecenoyl)-glycerol + H2O [RHEA:38379]
  13-cis-retinol + hexadecanoyl-CoA = 13-cis-retinyl hexadecanoate + CoA [RHEA:55296]
  all-trans-retinol + hexadecanoyl-CoA = all-trans-retinyl hexadecanoate + CoA [RHEA:38175]
  1-O-(9Z-octadecyl)-3-(9Z-octadecenoyl)-glycerol + (9Z)-octadecenoyl-CoA = 1-O-(9Z-octadecenyl)-2,3-di-(9Z-octadecenoyl)glycerol + CoA [RHEA:55344]
  2-(9Z-octadecenoyl)-glycerol + hexadecanoyl-CoA = 1-hexadecanoyl-2-(9Z-octadecenoyl)-sn-glycerol + CoA [RHEA:38071]
  all-trans-retinol + an acyl-CoA = an all-trans-retinyl ester + CoA [RHEA:11488]
